Pathway: alpha-Linolenic acid metabolism - Vitreoscilla filiformis
KEGG pathway vff00592
Organism: Vitreoscilla filiformis (Prokaryotes > Bacteria > Betaproteobacteria > Vitreoscilla)
The steps and any description are KEGG's general ones. This genome's genes are matched to them by orthology.
Class: Metabolism > Lipid metabolism

## Reactions
* 3-Oxo-OPC8-CoA => OPC6-CoA. OPC6-CoA + Acetyl-CoA <=> CoA + 3-Oxo-OPC8-CoA (R07891, EC 2.3.1.16). Catalysed by acetyl-CoA acyltransferase: VITFI_CDS2852.
* 3-Oxo-OPC6-CoA => OPC4-CoA. OPC4-CoA + Acetyl-CoA <=> CoA + 3-Oxo-OPC6-CoA (R07895, EC 2.3.1.16). Catalysed by acetyl-CoA acyltransferase: VITFI_CDS2852.
* 3-Oxo-OPC4-CoA => (+)-7-Isojasmonic acid CoA. (+)-7-Isojasmonic acid CoA + Acetyl-CoA <=> CoA + 3-Oxo-OPC4-CoA (R07899, EC 2.3.1.16). Catalysed by acetyl-CoA acyltransferase: VITFI_CDS2852.
* Phosphatidylcholine => (9Z,12Z,15Z)-Octadecatrienoic acid. Phosphatidylcholine + H2O <=> 1-Acyl-sn-glycero-3-phosphocholine + (9Z,12Z,15Z)-Octadecatrienoic acid (R07859, EC 3.1.1.4). Catalysed by phospholipase A1/A2: VITFI_CDS3446.
* Phosphatidylcholine => (9Z,12Z,15Z)-Octadecatrienoic acid. Phosphatidylcholine + H2O <=> 2-Acyl-sn-glycero-3-phosphocholine + (9Z,12Z,15Z)-Octadecatrienoic acid (R07860, EC 3.1.1.32). Catalysed by phospholipase A1/A2: VITFI_CDS3446.
